Organism: Oropetium thomaeum
Source: MapMan bin assignment (PLAZA 5.0)

Class-CCD1 cleavage dioxygenase (1):
Ot_Chr10_g26041

Class-CCD4 cleavage dioxygenase (1):
Ot_Chr1_g19319

Zaxinone synthase (2):
Ot_Chr10_gn30096, Ot_Chr2_g06143

MapMan bin: Secondary metabolism > terpenoids > carotenoid biosynthesis > apocarotenoids
Identifier: 9.1.6.3
Parent bin: Secondary metabolism > terpenoids > carotenoid biosynthesis
Child terms with annotated genes: Secondary metabolism > terpenoids > carotenoid biosynthesis > apocarotenoids > class-CCD1 carotenoid cleavage dioxygenase (1); Secondary metabolism > terpenoids > carotenoid biosynthesis > apocarotenoids > class-CCD4 carotenoid cleavage dioxygenase (1); Secondary metabolism > terpenoids > carotenoid biosynthesis > apocarotenoids > zaxinone synthase (ZAS) (2)
